Heme O biosynthesis in Devosia geojensis

Class: Porphyrin-containing compound metabolism. Proteins placed by automatic annotation (unreviewed entries).

Sub-pathway: heme O from protoheme
Step 1 of 1: heme o synthase (EC 2.5.1.141). Genes: ctaB (VE25_14185, A0A0F5FQR8)
  heme b + (2E,6E)-farnesyl diphosphate + H2O = Fe(II)-heme o + diphosphate [RHEA:28070]
